One subsystem of EMBL GEMs Neomicrococcus aestuarii B18, a genome-scale metabolic model of Neomicrococcus aestuarii B18: 5 reactions and 3 genes.
The model file names no subsystems; reactions are grouped by the subsystem or pathway that their identifiers have in BiGG, VMH, KEGG or MetaCyc, so a group may be only a fragment of its pathway.

reaction | equation | compartment | EC | gene rule | PMID
Benzoylsuccinyl-CoA thiolase | CoA + 4 H+ + O-Succinylbenzoyl-CoA ⇌ Succinyl-CoA + Benzoyl-CoA | cytosol | - | - | -
Succinyl:benzoate CoA transferase | 4 H+ + Succinyl-CoA + Benzoate ⇌ Succinate + Benzoyl-CoA | cytosol | - | WP_071893246.1 | -
Succinyl:4-hydroxybenzoate CoA transferase | 4-Hydroxybenzoate + Succinyl-CoA ⇌ Succinate + 4 hydroxybenoyl CoA | cytosol | - | WP_071893246.1 | -
Benzyl alcohol dehydrogenase | NAD+ + Benzyl alcohol ⇌ H+ + NADH + Benzaldehyde | cytosol | 1.1.1.90 | WP_071894316.1 | -
Benzaldehyde dehydrogenase | H2O + NAD+ + Benzaldehyde → 2 H+ + NADH + Benzoate | cytosol | 1.2.1.29 | WP_071894622.1 | -

Subsystem: Aromatic Compound degradation